A KEGG organism pathway
Organism: Leuresthes tenuis (California grunion) (Eukaryotes > Animals > Fishes > other Teleostei)
Genes are placed on KEGG's reference pathway by orthology. The organism may not use every step.
Only part of this genome's gene assignments is listed here.

Reaction sequence 1 (genes listed for only part of it):
1) Propanoyl-CoA => (S)-Methylmalonyl-CoA. ATP + Propanoyl-CoA + HCO3- <=> ADP + Orthophosphate + (S)-Methylmalonyl-CoA (R01859, EC 6.4.1.3). Catalysed by propionyl-CoA carboxylase alpha subunit: pcca (140313441); propionyl-CoA carboxylase beta subunit: pccb (140270868).
2) (S)-Methylmalonyl-CoA => (R)-Methylmalonyl-CoA. Reaction R02765.
3) (R)-Methylmalonyl-CoA <=> Succinyl-CoA (R00833, EC 5.4.99.2). Catalysed by methylmalonyl-CoA mutase: mmut (140267166).

Further reactions:
- 2-Phosphoglycolate => Glycolate. 2-Phosphoglycolate + H2O <=> Glycolate + Orthophosphate (R01334, EC 3.1.3.18). Catalysed by phosphoglycolate phosphatase: pgp (140278450).
- Hydrogen peroxide => Oxygen. 2 Hydrogen peroxide <=> Oxygen + 2 H2O (R00009, EC 1.11.1.6). Catalysed by catalase: cat (140307402).
- Glyoxylate + L-Glutamate => 2-Oxoglutarate + Glycine. Glycine + 2-Oxoglutarate <=> Glyoxylate + L-Glutamate (R00372, EC 2.6.1.44). Catalysed by alanine-glyoxylate transaminase / serine-glyoxylate transaminase / serine-pyruvate transaminase: agxtb (140268331), agxta (140312345).
- Glyoxylate => Glycine. L-Alanine + Glyoxylate <=> Pyruvate + Glycine (R00369, EC 2.6.1.44). Catalysed by alanine-glyoxylate transaminase / serine-glyoxylate transaminase / serine-pyruvate transaminase: agxtb, agxta.
- L-Serine + Glyoxylate <=> Hydroxypyruvate + Glycine (R00588, EC 2.6.1.45). Catalysed by alanine-glyoxylate transaminase / serine-glyoxylate transaminase / serine-pyruvate transaminase: agxtb, agxta.
- Hydroxypyruvate => D-Glycerate. D-Glycerate + NAD+ <=> Hydroxypyruvate + NADH + H+ (R01388, EC 1.1.1.81). Catalysed by glyoxylate/hydroxypyruvate reductase: grhprb (140304601), grhpra (140318110).
- Hydroxypyruvate => D-Glycerate. D-Glycerate + NADP+ <=> Hydroxypyruvate + NADPH + H+ (R01392, EC 1.1.1.79, 1.1.1.81). Catalysed by glyoxylate/hydroxypyruvate reductase: grhprb, grhpra.
- Glycine => Ammonia. Glycine + Tetrahydrofolate + NAD+ <=> 5,10-Methylenetetrahydrofolate + Ammonia + CO2 + NADH + H+ (R01221, EC 1.4.1.27). Catalysed by dihydrolipoyl dehydrogenase: dld (140307578); glycine cleavage system T protein (aminomethyltransferase): amt (140272127).
- Citrate <=> cis-Aconitate. Citrate <=> cis-Aconitate + H2O (R01325, EC 4.2.1.3). Catalysed by aconitate hydratase: 140273009, aco2 (140277893), aco1 (140282276).
- cis-Aconitate <=> Isocitrate. Isocitrate <=> cis-Aconitate + H2O (R01900, EC 4.2.1.3). Catalysed by aconitate hydratase: 140273009, aco2, aco1.
- (S)-Malate <=> Oxaloacetate. (S)-Malate + NAD+ <=> Oxaloacetate + NADH + H+ (R00342, EC 1.1.1.37). Catalysed by malate dehydrogenase: mdh2 (140316742).
- Glycolate <=> Glyoxylate. Glycolate + NADP+ <=> Glyoxylate + NADPH + H+ (R00465, EC 1.1.1.79). Catalysed by glyoxylate/hydroxypyruvate reductase: grhprb, grhpra.
- L-Glutamate => L-Glutamine. ATP + L-Glutamate + Ammonia <=> ADP + Orthophosphate + L-Glutamine (R00253, EC 6.3.1.2). Catalysed by glutamine synthetase: glula (140269388), 140277234.
- Hydroxypyruvate <=> 2-Hydroxy-3-oxopropanoate (R01394, EC 5.3.1.22). Catalysed by hydroxypyruvate isomerase: hyi (140312376).
- D-Glycerate => 2-Phospho-D-glycerate. D-Glycerate + ATP <=> 2-Phospho-D-glycerate + ADP (R08572, EC 2.7.1.165). Catalysed by glycerate 2-kinase: glyctk (140303269).
- Acetate => Acetyl-CoA. ATP + Acetate + CoA <=> AMP + Diphosphate + Acetyl-CoA (R00235, EC 6.2.1.1). Catalysed by acetyl-CoA synthetase: 140266748, acss2l (140268407), acss2 (140271514), acss1 (140312681).

The pathway described above: Glyoxylate and dicarboxylate metabolism - Leuresthes tenuis (California grunion)
KEGG pathway ltu00630
Class: Metabolism > Carbohydrate metabolism
